RrC2484_p5 targets (part 4 of 4)
Raphanus raphanistrum, PlantRegMap

Method: promoter scan with the factor's binding motif, no further support

Genes with the motif in their promoter, continued:
RrC5591_p2, RrC5592_p2, RrC5595_p1, RrC5595_p2, RrC5597_p1, RrC5598_p1, RrC5598_p2, RrC559_p10, RrC559_p11, RrC559_p3, RrC559_p5, RrC559_p9, RrC55_p1, RrC55_p10, RrC55_p11, RrC55_p12, RrC55_p16, RrC55_p2, RrC55_p3, RrC55_p4, RrC55_p6, RrC55_p8, RrC5600_p1, RrC5602_p1, RrC5604_p1,
RrC5606_p1, RrC5606_p2, RrC5606_p3, RrC5607_p1, RrC5609_p1, RrC5616_p1, RrC561_p2, RrC5620_p3, RrC5621_p1, RrC56255_p1, RrC5625_p1, RrC5625_p2, RrC56285_p1, RrC562_p1, RrC562_p3, RrC562_p6, RrC56300_p1, RrC5633_p2, RrC5633_p3, RrC5633_p4, RrC5637_p1, RrC563_p10, RrC563_p5, RrC563_p8, RrC563_p9,
RrC5643_p2, RrC5645_p2, RrC5647_p1, RrC5649_p1, RrC5649_p2, RrC564_p1, RrC564_p4, RrC5657_p1, RrC565_p3, RrC565_p6, RrC565_p7, RrC5661_p2, RrC5662_p1, RrC5663_p1, RrC5663_p3, RrC5664_p1, RrC5668_p1, RrC566_p1, RrC566_p7, RrC5670_p3, RrC5670_p4, RrC5673_p2, RrC5674_p1, RrC5675_p4, RrC5676_p1,
RrC5678_p1, RrC5678_p2, RrC5679_p1, RrC567_p4, RrC567_p7, RrC567_p8, RrC5680_p1, RrC56858_p1, RrC5687_p1, RrC568_p3, RrC568_p4, RrC568_p7, RrC568_p8, RrC5691_p2, RrC5692_p2, RrC5693_p2, RrC5694_p1, RrC56954_p1, RrC5695_p1, RrC5697_p1, RrC569_p1, RrC56_p2, RrC56_p3, RrC5700_p3, RrC5701_p1,
RrC57028_p1, RrC5703_p2, RrC5709_p3, RrC570_p1, RrC5710_p1, RrC5710_p2, RrC5718_p1, RrC5719_p2, RrC571_p5, RrC5721_p2, RrC5721_p3, RrC5721_p4, RrC5725_p1, RrC5727_p2, RrC572_p1, RrC572_p2, RrC5730_p1, RrC5731_p1, RrC5731_p2, RrC5733_p2, RrC5734_p2, RrC5735_p1, RrC5735_p3, RrC5738_p3, RrC5739_p1,
RrC5739_p2, RrC573_p1, RrC573_p2, RrC5740_p2, RrC5742_p2, RrC5742_p4, RrC5743_p3, RrC5744_p1, RrC5749_p1, RrC574_p2, RrC574_p3, RrC574_p7, RrC5755_p3, RrC5756_p1, RrC5756_p2, RrC5756_p4, RrC5757_p2, RrC575_p2, RrC575_p3, RrC5760_p3, RrC5760_p4, RrC5761_p1, RrC5762_p1, RrC5764_p2, RrC5765_p1,
RrC5765_p2, RrC5769_p1, RrC576_p1, RrC576_p2, RrC576_p3, RrC576_p4, RrC576_p5, RrC5771_p1, RrC5772_p1, RrC5772_p2, RrC5772_p3, RrC5773_p1, RrC5774_p1, RrC5775_p1, RrC5776_p1, RrC5777_p1, RrC577_p6, RrC5780_p1, RrC5783_p2, RrC5783_p3, RrC5784_p1, RrC5786_p1, RrC5787_p2, RrC5788_p3, RrC5789_p1,
RrC578_p5, RrC5791_p3, RrC5793_p3, RrC5795_p4, RrC5799_p2, RrC579_p1, RrC579_p2, RrC57_p2, RrC57_p5, RrC57_p6, RrC57_p7, RrC5801_p1, RrC5804_p2, RrC5804_p3, RrC5808_p3, RrC5809_p3, RrC580_p1, RrC580_p10, RrC580_p2, RrC580_p7, RrC580_p9, RrC5810_p1, RrC5814_p2, RrC5815_p1, RrC5818_p2,
RrC581_p2, RrC581_p5, RrC5820_p2, RrC5820_p3, RrC5823_p1, RrC5824_p2, RrC5828_p2, RrC582_p4, RrC583_p3, RrC583_p4, RrC5843_p3, RrC5843_p4, RrC5845_p3, RrC5846_p2, RrC5848_p1, RrC58490_p1, RrC5849_p2, RrC584_p11, RrC584_p3, RrC584_p8, RrC5851_p1, RrC5851_p3, RrC5859_p1, RrC585_p2, RrC585_p5,
RrC5863_p2, RrC5864_p1, RrC5864_p2, RrC5865_p2, RrC5866_p1, RrC5869_p2, RrC586_p4, RrC5874_p1, RrC5876_p2, RrC587_p1, RrC5880_p3, RrC5885_p2, RrC5886_p2, RrC588_p1, RrC588_p3, RrC588_p6, RrC5890_p1, RrC5894_p1, RrC5895_p1, RrC5898_p1, RrC5899_p3, RrC589_p2, RrC589_p4, RrC589_p6, RrC589_p7,
RrC59069_p1, RrC590_p2, RrC5912_p1, RrC591_p10, RrC591_p2, RrC591_p3, RrC591_p4, RrC591_p7, RrC5920_p1, RrC5920_p3, RrC59229_p1, RrC5926_p3, RrC5927_p3, RrC592_p1, RrC5933_p3, RrC5935_p2, RrC5936_p3, RrC5937_p2, RrC5941_p1, RrC5941_p3, RrC5944_p1, RrC5945_p2, RrC5946_p2, RrC5948_p2, RrC5949_p1,
RrC5949_p2, RrC594_p5, RrC5951_p3, RrC59579_p1, RrC5957_p2, RrC5958_p1, RrC595_p4, RrC595_p5, RrC595_p6, RrC5960_p3, RrC5963_p1, RrC5967_p1, RrC5968_p1, RrC5968_p3, RrC596_p5, RrC5971_p2, RrC5973_p1, RrC5974_p1, RrC5975_p2, RrC5976_p1, RrC5976_p2, RrC5979_p1, RrC597_p3, RrC597_p5, RrC597_p6,
RrC5980_p1, RrC5980_p2, RrC5980_p3, RrC5980_p4, RrC5982_p1, RrC598_p3, RrC598_p4, RrC598_p5, RrC598_p7, RrC5990_p1, RrC59920_p1, RrC5992_p1, RrC5992_p3, RrC5998_p1, RrC5999_p1, RrC599_p2, RrC59_p1, RrC59_p3, RrC59_p5, RrC59_p7, RrC5_p10, RrC5_p5, RrC6001_p1, RrC6002_p1, RrC6003_p1,
RrC6005_p1, RrC6007_p1, RrC600_p1, RrC6011_p1, RrC6012_p1, RrC6013_p1, RrC6013_p2, RrC6015_p1, RrC6015_p2, RrC6018_p1, RrC601_p4, RrC601_p5, RrC6020_p1, RrC6022_p2, RrC60258_p1, RrC6025_p1, RrC6026_p2, RrC6027_p4, RrC6029_p1, RrC602_p1, RrC602_p3, RrC602_p4, RrC602_p5, RrC602_p6, RrC6034_p2,
RrC6036_p1, RrC603_p3, RrC603_p7, RrC603_p8, RrC6040_p1, RrC6041_p2, RrC6044_p1, RrC6044_p4, RrC6045_p2, RrC6045_p3, RrC6048_p2, RrC604_p4, RrC604_p5, RrC604_p6, RrC604_p7, RrC6051_p3, RrC6051_p4, RrC6052_p1, RrC6055_p1, RrC605_p3, RrC605_p5, RrC6064_p2, RrC606_p1, RrC606_p2, RrC606_p3,
RrC606_p8, RrC606_p9, RrC6071_p2, RrC6076_p1, RrC6077_p1, RrC6079_p2, RrC6079_p3, RrC607_p4, RrC6082_p1, RrC6086_p1, RrC6088_p1, RrC6091_p1, RrC6094_p3, RrC6097_p1, RrC6098_p1, RrC6098_p3, RrC6099_p1, RrC609_p3, RrC609_p4, RrC60_p2, RrC60_p4, RrC60_p5, RrC6103_p1, RrC6105_p1, RrC6106_p3,
RrC6107_p2, RrC610_p2, RrC610_p4, RrC610_p7, RrC6110_p1, RrC6110_p2, RrC6110_p4, RrC6114_p3, RrC6115_p1, RrC611_p3, RrC611_p4, RrC611_p5, RrC611_p6, RrC6121_p2, RrC6123_p2, RrC6125_p1, RrC6126_p1, RrC6127_p3, RrC612_p1, RrC612_p4, RrC6131_p1, RrC6133_p1, RrC6133_p3, RrC6135_p1, RrC6135_p2,
RrC613_p3, RrC613_p4, RrC6141_p1, RrC6141_p2, RrC6142_p4, RrC6146_p1, RrC6147_p1, RrC6148_p1, RrC614_p1, RrC614_p2, RrC6151_p1, RrC6153_p2, RrC6153_p3, RrC6157_p2, RrC6159_p1, RrC615_p1, RrC615_p2, RrC6160_p2, RrC6167_p1, RrC6169_p2, RrC616_p4, RrC61700_p1, RrC6170_p1, RrC6175_p1, RrC6179_p1,
RrC617_p5, RrC617_p7, RrC6180_p1, RrC6180_p3, RrC6184_p2, RrC6186_p2, RrC6187_p1, RrC6188_p1, RrC618_p2, RrC618_p5, RrC6190_p2, RrC6193_p1, RrC6195_p2, RrC6195_p3, RrC6197_p2, RrC6199_p1, RrC6199_p2, RrC619_p1, RrC619_p3, RrC619_p4, RrC61_p1, RrC61_p10, RrC61_p11, RrC61_p2, RrC61_p3,
RrC61_p9, RrC6207_p1, RrC6209_p1, RrC6210_p3, RrC6211_p1, RrC6212_p1, RrC6213_p2, RrC6215_p5, RrC6217_p1, RrC6217_p2, RrC621_p1, RrC6221_p1, RrC6222_p1, RrC6222_p3, RrC6225_p1, RrC6226_p5, RrC6227_p1, RrC6229_p1, RrC622_p4, RrC6230_p1, RrC6235_p1, RrC6235_p2, RrC623_p5, RrC6240_p2, RrC6244_p1,
RrC6245_p1, RrC6245_p2, RrC6246_p3, RrC6248_p2, RrC6248_p3, RrC624_p2, RrC624_p8, RrC624_p9, RrC6250_p2, RrC6251_p1, RrC6254_p2, RrC6257_p1, RrC6257_p2, RrC6259_p1, RrC6260_p3, RrC6262_p1, RrC6263_p1, RrC6267_p2, RrC6268_p2, RrC626_p1, RrC6276_p1, RrC6279_p2, RrC6279_p3, RrC6284_p2, RrC6286_p1,
RrC628_p1, RrC628_p9, RrC62919_p1, RrC6291_p2, RrC6298_p3, RrC629_p1, RrC629_p4, RrC629_p7, RrC629_p8, RrC629_p9, RrC62_p3, RrC62_p7, RrC62_p9, RrC6300_p1, RrC6304_p1, RrC6304_p2, RrC6307_p1, RrC6307_p2, RrC6308_p1, RrC630_p3, RrC630_p4, RrC630_p6, RrC6311_p2, RrC6315_p2, RrC6315_p3,
RrC6316_p1, RrC6316_p2, RrC6317_p1, RrC6318_p2, RrC6318_p3, RrC6319_p2, RrC6321_p3, RrC6323_p1, RrC6324_p4, RrC632_p1, RrC632_p10, RrC632_p6, RrC632_p8, RrC6332_p1, RrC6334_p4, RrC6337_p1, RrC6337_p2, RrC6338_p2, RrC633_p3, RrC633_p4, RrC633_p7, RrC6344_p3, RrC6345_p2, RrC6346_p2, RrC634_p2,
RrC6355_p1, RrC6355_p2, RrC6356_p1, RrC6357_p2, RrC6359_p1, RrC635_p2, RrC635_p4, RrC635_p5, RrC635_p8, RrC6361_p3, RrC6363_p1, RrC636_p2, RrC636_p3, RrC636_p6, RrC636_p8, RrC6373_p2, RrC6374_p1, RrC6375_p1, RrC6375_p2, RrC6375_p3, RrC6376_p1, RrC6378_p3, RrC6378_p4, RrC637_p3, RrC637_p4,
RrC6380_p1, RrC6382_p1, RrC6384_p1, RrC6385_p1, RrC6389_p2, RrC638_p2, RrC638_p5, RrC638_p6, RrC6396_p1, RrC639_p2, RrC63_p2, RrC63_p5, RrC63_p6, RrC6400_p1, RrC6402_p1, RrC640_p7, RrC6413_p2, RrC6414_p1, RrC6414_p2, RrC6416_p1, RrC6419_p3, RrC641_p2, RrC641_p4, RrC6420_p2, RrC6422_p1,
RrC6422_p2, RrC6423_p1, RrC6425_p2, RrC6428_p1, RrC6429_p3, RrC642_p2, RrC6431_p2, RrC6436_p1, RrC6439_p1, RrC6443_p1, RrC6443_p2, RrC6446_p1, RrC6449_p1, RrC6449_p5, RrC644_p1, RrC644_p3, RrC644_p8, RrC6454_p2, RrC6454_p3, RrC6455_p1, RrC6456_p1, RrC6456_p2, RrC6458_p2, RrC645_p3, RrC645_p4,
RrC645_p6, RrC6461_p1, RrC6461_p2, RrC6463_p3, RrC6463_p4, RrC6464_p2, RrC6467_p1, RrC6467_p2, RrC6468_p4, RrC646_p3, RrC646_p5, RrC6470_p3, RrC6472_p1, RrC6473_p1, RrC6475_p1, RrC6475_p3, RrC647_p3, RrC647_p8, RrC6480_p1, RrC6482_p2, RrC6483_p1, RrC6485_p1, RrC6486_p2, RrC648_p6, RrC6490_p1,
RrC6492_p2, RrC6494_p1, RrC6494_p2, RrC6495_p3, RrC649_p1, RrC649_p4, RrC6505_p2, RrC6506_p2, RrC6508_p3, RrC6508_p4, RrC6509_p1, RrC650_p3, RrC6510_p3, RrC6514_p3, RrC6517_p1, RrC651_p2, RrC651_p4, RrC651_p5, RrC651_p6, RrC6520_p1, RrC6522_p2, RrC6526_p1, RrC6526_p3, RrC6527_p2, RrC6528_p1,
RrC6528_p2, RrC652_p3, RrC6533_p4, RrC6534_p1, RrC653_p3, RrC6543_p1, RrC6543_p2, RrC6544_p1, RrC6549_p1, RrC6549_p2, RrC654_p2, RrC654_p3, RrC654_p8, RrC6553_p1, RrC6557_p2, RrC655_p5, RrC655_p6, RrC6563_p1, RrC656_p1, RrC656_p4, RrC656_p5, RrC6578_p1, RrC6579_p1, RrC6579_p2, RrC657_p2,
RrC657_p4, RrC657_p6, RrC6581_p1, RrC6582_p1, RrC6585_p4, RrC6586_p1, RrC6587_p1, RrC6589_p1, RrC6589_p3, RrC658_p1, RrC658_p2, RrC658_p3, RrC658_p5, RrC6590_p1, RrC6592_p1, RrC6593_p1, RrC6596_p1, RrC6597_p1, RrC6597_p2, RrC6598_p3, RrC659_p4, RrC659_p5, RrC65_p12, RrC65_p5, RrC65_p7,
RrC6601_p1, RrC6603_p1, RrC6604_p1, RrC6604_p2, RrC6606_p3, RrC660_p5, RrC660_p6, RrC6610_p1, RrC6611_p1, RrC6612_p2, RrC6612_p3, RrC6612_p4, RrC6612_p5, RrC6624_p1, RrC6626_p1, RrC6629_p1, RrC662_p1, RrC662_p5, RrC662_p6, RrC662_p7, RrC6630_p3, RrC6631_p1, RrC6637_p2, RrC6639_p2, RrC663_p2,
RrC663_p5, RrC6643_p1, RrC6646_p1, RrC6647_p1, RrC664_p2, RrC6651_p1, RrC6653_p1, RrC6653_p2, RrC6655_p1, RrC6658_p1, RrC665_p3, RrC6665_p2, RrC6669_p1, RrC666_p2, RrC666_p5, RrC6672_p1, RrC6677_p2, RrC6678_p1, RrC667_p1, RrC6681_p1, RrC6682_p2, RrC6684_p1, RrC6684_p2, RrC6686_p2, RrC6693_p1,
RrC6694_p2, RrC6694_p4, RrC6697_p2, RrC6699_p1, RrC6699_p2, RrC669_p7, RrC66_p11, RrC66_p2, RrC66_p5, RrC6704_p2, RrC6707_p1, RrC6707_p2, RrC6708_p2, RrC6708_p4, RrC670_p2, RrC670_p4, RrC6710_p1, RrC6713_p3, RrC6714_p2, RrC6716_p1, RrC6716_p2, RrC6717_p2, RrC671_p2, RrC671_p3, RrC6721_p1,
RrC6721_p2, RrC6722_p1, RrC6726_p1, RrC6729_p1, RrC6729_p2, RrC672_p2, RrC672_p4, RrC6732_p1, RrC6733_p1, RrC6736_p1, RrC6737_p1, RrC6739_p1, RrC673_p1, RrC673_p2, RrC673_p3, RrC673_p4, RrC6740_p1, RrC6741_p1, RrC6742_p1, RrC6745_p2, RrC6748_p1, RrC674_p6, RrC674_p7, RrC6751_p1, RrC6751_p2,
RrC675_p1, RrC675_p2, RrC675_p5, RrC6768_p1, RrC676_p1, RrC676_p3, RrC676_p5, RrC676_p6, RrC6770_p1, RrC6770_p2, RrC6772_p2, RrC6772_p3, RrC6774_p2, RrC6777_p1, RrC6779_p3, RrC6782_p2, RrC6783_p3, RrC6786_p1, RrC6786_p3, RrC6787_p1, RrC6788_p5, RrC6789_p1, RrC6789_p2, RrC6790_p1, RrC6794_p1,
RrC6797_p1, RrC6798_p1, RrC6798_p2, RrC6798_p4, RrC67_p2, RrC67_p4, RrC67_p9, RrC6802_p1, RrC680_p1, RrC680_p3, RrC680_p5, RrC680_p6, RrC680_p8, RrC6810_p4, RrC6811_p1, RrC6811_p2, RrC6811_p3, RrC6812_p2, RrC6816_p5, RrC6819_p1, RrC6820_p2, RrC6821_p1, RrC6822_p1, RrC6823_p3, RrC6826_p3,
RrC682_p3, RrC682_p4, RrC6831_p1, RrC6831_p3, RrC6832_p2, RrC6836_p3, RrC683_p1, RrC6841_p1, RrC684_p2, RrC684_p3, RrC684_p4, RrC6850_p2, RrC6851_p1, RrC6851_p2, RrC6856_p1, RrC6856_p2, RrC6858_p2, RrC685_p1, RrC685_p2, RrC685_p3, RrC685_p4, RrC685_p7, RrC6860_p2, RrC6863_p4, RrC6865_p1,
RrC6869_p1, RrC686_p10, RrC686_p3, RrC686_p9, RrC6870_p1, RrC6870_p2, RrC6872_p1, RrC6873_p3, RrC6877_p2, RrC6879_p1, RrC687_p1, RrC687_p2, RrC6880_p1, RrC6880_p2, RrC6884_p1, RrC6886_p2, RrC6889_p1, RrC688_p4, RrC688_p7, RrC6893_p1, RrC6895_p2, RrC6898_p3, RrC6899_p1, RrC6899_p2, RrC689_p3,
RrC68_p11, RrC68_p2, RrC68_p3, RrC68_p4, RrC68_p5, RrC68_p6, RrC6902_p1, RrC6906_p2, RrC6909_p1, RrC690_p2, RrC690_p4, RrC691_p2, RrC691_p3, RrC6921_p2, RrC6922_p1, RrC6922_p2, RrC6923_p2, RrC6925_p1, RrC6928_p2, RrC692_p2, RrC6931_p1, RrC6933_p1, RrC6933_p2, RrC6937_p1, RrC6937_p2,
RrC6938_p1, RrC693_p3, RrC693_p4, RrC693_p6, RrC693_p7, RrC6940_p2, RrC6940_p3, RrC6942_p2, RrC6944_p1, RrC6947_p3, RrC6949_p2, RrC694_p1, RrC694_p3, RrC6950_p1, RrC6956_p2, RrC6956_p3, RrC6956_p4, RrC6957_p2, RrC6957_p3, RrC6957_p4, RrC695_p3, RrC695_p5, RrC6960_p1, RrC6962_p1, RrC6965_p2,
RrC6965_p3, RrC6967_p2, RrC6968_p1, RrC6968_p2, RrC696_p4, RrC6971_p1, RrC6975_p2, RrC6976_p1, RrC6977_p3, RrC6979_p1, RrC6984_p1, RrC6989_p1, RrC698_p3, RrC698_p5, RrC6992_p2, RrC6993_p1, RrC6996_p2, RrC6999_p2, RrC699_p2, RrC69_p3, RrC6_p10, RrC6_p12, RrC6_p13, RrC6_p2, RrC6_p4,
RrC6_p7, RrC7000_p2, RrC7002_p2, RrC7006_p2, RrC700_p1, RrC700_p7, RrC700_p8, RrC700_p9, RrC7010_p2, RrC7013_p1, RrC7014_p1, RrC7018_p1, RrC701_p2, RrC701_p3, RrC701_p5, RrC7020_p1, RrC7020_p2, RrC7022_p1, RrC7023_p1, RrC7024_p1, RrC7025_p1, RrC7033_p1, RrC7034_p1, RrC703_p1, RrC703_p2,
RrC7047_p1, RrC7048_p1, RrC7049_p1, RrC7053_p1, RrC7057_p2, RrC7057_p3, RrC7059_p1, RrC705_p2, RrC705_p4, RrC7064_p1, RrC7066_p1, RrC7068_p1, RrC706_p3, RrC7072_p1, RrC7072_p2, RrC7072_p3, RrC7075_p1, RrC707_p4, RrC707_p5, RrC7081_p1, RrC7086_p1, RrC7089_p2, RrC708_p1, RrC708_p4, RrC708_p5,
RrC7091_p1, RrC7092_p1, RrC7095_p3, RrC7096_p3, RrC7097_p2, RrC7098_p1, RrC70_p11, RrC70_p4, RrC70_p5, RrC70_p6, RrC7100_p1, RrC7102_p1, RrC7103_p1, RrC710_p2, RrC710_p4, RrC710_p5, RrC710_p7, RrC7122_p2, RrC7128_p1, RrC7129_p1, RrC712_p2, RrC7130_p1, RrC7137_p3, RrC7138_p1, RrC7139_p1,
RrC713_p1, RrC713_p3, RrC713_p4, RrC713_p5, RrC713_p6, RrC7141_p2, RrC7146_p1, RrC714_p1, RrC714_p2, RrC7153_p1, RrC715_p1, RrC7162_p2, RrC7168_p1, RrC7172_p1, RrC7172_p2, RrC7173_p2, RrC7173_p3, RrC7176_p1, RrC7179_p2, RrC717_p1, RrC717_p2, RrC7180_p1, RrC7182_p1, RrC7183_p1, RrC7185_p1,
RrC7189_p3, RrC718_p1, RrC718_p5, RrC718_p6, RrC718_p7, RrC7194_p2, RrC7197_p2, RrC7198_p1, RrC719_p3, RrC719_p8, RrC719_p9, RrC71_p5, RrC7202_p2, RrC7206_p2, RrC7208_p1, RrC7208_p2, RrC720_p5, RrC7210_p1, RrC7212_p1, RrC721_p5, RrC7220_p1, RrC7224_p1, RrC7224_p2, RrC7225_p2, RrC7227_p1,
RrC7228_p2, RrC722_p4, RrC7233_p1, RrC7238_p2, RrC723_p1, RrC723_p4, RrC723_p5, RrC723_p6, RrC723_p7, RrC723_p9, RrC7242_p1, RrC7244_p3, RrC7245_p1, RrC7248_p1, RrC724_p4, RrC724_p5, RrC724_p6, RrC7250_p1, RrC7255_p1, RrC7259_p2, RrC725_p3, RrC7261_p1, RrC7261_p2, RrC7261_p3, RrC7261_p4,
RrC7263_p1, RrC7265_p3, RrC7268_p1, RrC726_p3, RrC726_p4, RrC7273_p2, RrC7274_p1, RrC727_p2, RrC727_p5, RrC727_p6, RrC727_p7, RrC7282_p1, RrC7285_p1, RrC728_p1, RrC728_p2, RrC728_p3, RrC728_p6, RrC7292_p1, RrC7294_p1, RrC7295_p1, RrC7296_p1, RrC729_p1, RrC72_p11, RrC72_p4, RrC72_p7,
RrC7304_p2, RrC7307_p1, RrC7309_p2, RrC7310_p1, RrC7311_p3, RrC7311_p4, RrC7313_p1, RrC7316_p1, RrC7317_p1, RrC7317_p2, RrC7319_p2, RrC731_p2, RrC731_p5, RrC7321_p1, RrC7326_p1, RrC7326_p2, RrC7329_p1, RrC732_p1, RrC732_p2, RrC732_p4, RrC732_p8, RrC732_p9, RrC7330_p1, RrC7330_p2, RrC7332_p1,
RrC7335_p1, RrC7335_p2, RrC7337_p1, RrC733_p3, RrC7340_p1, RrC7340_p2, RrC7341_p1, RrC7342_p2, RrC7343_p1, RrC7345_p1, RrC7345_p2, RrC7346_p2, RrC7348_p1, RrC7348_p2, RrC734_p1, RrC734_p3, RrC734_p4, RrC734_p6, RrC734_p7, RrC7350_p1, RrC7353_p2, RrC7354_p2, RrC7355_p1, RrC7355_p3, RrC7356_p1,
RrC7357_p1, RrC735_p1, RrC735_p4, RrC7364_p1, RrC7366_p1, RrC736_p6, RrC736_p7, RrC7372_p1, RrC7375_p1, RrC737_p4, RrC737_p7, RrC737_p8, RrC7380_p2, RrC7387_p1, RrC7388_p1, RrC738_p1, RrC738_p2, RrC738_p6, RrC7393_p1, RrC7396_p1, RrC739_p6, RrC73_p1, RrC73_p2, RrC73_p5, RrC73_p8,
RrC7400_p1, RrC7404_p2, RrC7409_p1, RrC740_p1, RrC740_p3, RrC740_p8, RrC7413_p1, RrC7415_p1, RrC7419_p2, RrC741_p1, RrC741_p3, RrC741_p5, RrC7420_p2, RrC7421_p3, RrC7424_p1, RrC7428_p1, RrC7428_p2, RrC742_p4, RrC742_p6, RrC7435_p1, RrC7439_p1, RrC743_p4, RrC743_p5, RrC743_p6, RrC7447_p1,
RrC744_p1, RrC744_p2, RrC7451_p1, RrC7452_p2, RrC7453_p1, RrC7459_p2, RrC745_p6, RrC7460_p2, RrC7460_p3, RrC7460_p4, RrC7463_p1, RrC7463_p2, RrC7463_p3, RrC7464_p2, RrC7465_p1, RrC7465_p2, RrC7466_p2, RrC7468_p2, RrC746_p2, RrC746_p3, RrC7470_p1, RrC7471_p1, RrC7472_p2, RrC7474_p2, RrC7476_p1,
RrC7476_p3, RrC7478_p2, RrC7478_p3, RrC7481_p1, RrC7486_p1, RrC7487_p3, RrC748_p3, RrC748_p5, RrC748_p6, RrC7499_p1, RrC749_p1, RrC749_p3, RrC749_p4, RrC74_p3, RrC74_p5, RrC7502_p1, RrC7503_p2, RrC7505_p1, RrC7509_p2, RrC750_p2, RrC750_p4, RrC7510_p1, RrC7511_p1, RrC7511_p2, RrC7511_p3,
RrC7513_p2, RrC751_p1, RrC751_p3, RrC751_p4, RrC751_p5, RrC7521_p2, RrC7529_p3, RrC752_p1, RrC752_p2, RrC7531_p2, RrC7531_p3, RrC7533_p2, RrC7538_p2, RrC753_p2, RrC7544_p3, RrC754_p7, RrC7552_p1, RrC7555_p2, RrC755_p1, RrC755_p2, RrC755_p4, RrC7560_p1, RrC7561_p2, RrC7562_p2, RrC7564_p1,
RrC7564_p2, RrC7565_p1, RrC7568_p5, RrC7571_p2, RrC7573_p1, RrC7573_p2, RrC7574_p3, RrC7577_p2, RrC7577_p4, RrC757_p3, RrC7580_p1, RrC7587_p1, RrC7589_p2, RrC7592_p2, RrC7595_p1, RrC7595_p2, RrC7597_p1, RrC7597_p2, RrC7598_p1, RrC759_p1, RrC75_p3, RrC75_p5, RrC7601_p1, RrC7604_p1, RrC7608_p1,
RrC760_p1, RrC760_p6, RrC7610_p1, RrC7610_p2, RrC761_p4, RrC761_p6, RrC761_p7, RrC7625_p1, RrC7626_p2, RrC7628_p1, RrC762_p1, RrC762_p2, RrC7634_p2, RrC7639_p1, RrC763_p8, RrC7640_p1, RrC7645_p1, RrC7648_p1, RrC764_p3, RrC764_p5, RrC764_p6, RrC7650_p1, RrC7653_p1, RrC7659_p1, RrC765_p4,
RrC765_p5, RrC765_p6, RrC7660_p2, RrC7663_p1, RrC7669_p1, RrC766_p2, RrC7670_p1, RrC7672_p2, RrC7675_p1, RrC7675_p3, RrC767_p2, RrC767_p6, RrC7680_p1, RrC7686_p2, RrC7687_p1, RrC7687_p2, RrC7687_p3, RrC7687_p4, RrC768_p1, RrC768_p2, RrC7692_p1, RrC7694_p1, RrC769_p2, RrC769_p3, RrC76_p2,
RrC7707_p1, RrC770_p3, RrC7712_p3, RrC7714_p1, RrC7724_p1, RrC7725_p1, RrC7726_p1, RrC7728_p1, RrC772_p2, RrC772_p3, RrC7731_p2, RrC7734_p1, RrC7738_p1, RrC7745_p1, RrC774_p1, RrC774_p2, RrC774_p4, RrC7750_p2, RrC7753_p2, RrC7753_p3, RrC7754_p1, RrC7757_p1, RrC7764_p2, RrC7765_p1, RrC7767_p1,
RrC776_p2, RrC776_p5, RrC776_p6, RrC776_p7, RrC7771_p1, RrC7773_p1, RrC7777_p1, RrC7779_p2, RrC7779_p3, RrC777_p1, RrC777_p6, RrC777_p7, RrC7780_p2, RrC7780_p4, RrC7781_p2, RrC7783_p2, RrC7785_p1, RrC778_p1, RrC778_p4, RrC778_p7, RrC7790_p1, RrC7791_p1, RrC7793_p1, RrC7793_p2, RrC7794_p1,
RrC7798_p1, RrC7799_p1, RrC779_p1, RrC779_p7, RrC779_p8, RrC77_p5, RrC7802_p1, RrC7805_p1, RrC7808_p3, RrC780_p3, RrC780_p4, RrC7811_p1, RrC7812_p2, RrC7818_p1, RrC781_p2, RrC781_p4, RrC781_p6, RrC781_p7, RrC7820_p1, RrC7825_p3, RrC7829_p1, RrC782_p2, RrC7831_p1, RrC7832_p1, RrC7834_p1,
RrC7836_p1, RrC7838_p1, RrC7838_p2, RrC783_p2, RrC783_p4, RrC7844_p2, RrC7846_p1, RrC7847_p1, RrC7848_p1, RrC784_p3, RrC784_p5, RrC784_p8, RrC7852_p3, RrC7855_p1, RrC7858_p1, RrC7859_p2, RrC785_p1, RrC785_p2, RrC785_p3, RrC785_p6, RrC7867_p1, RrC786_p1, RrC786_p3, RrC786_p4, RrC786_p5,
RrC786_p9, RrC7875_p1, RrC7877_p1, RrC787_p1, RrC787_p4, RrC787_p7, RrC7880_p2, RrC7885_p1, RrC7887_p1, RrC7889_p1, RrC7892_p2, RrC7893_p1, RrC7898_p1, RrC7898_p3, RrC789_p2, RrC78_p2, RrC78_p4, RrC78_p5, RrC78_p8, RrC7903_p1, RrC7905_p1, RrC7906_p1, RrC790_p2, RrC7913_p1, RrC7914_p3,
RrC7916_p3, RrC7918_p1, RrC7918_p2, RrC791_p1, RrC791_p6, RrC791_p7, RrC7922_p1, RrC7922_p3, RrC792_p2, RrC792_p3, RrC792_p4, RrC792_p5, RrC7931_p1, RrC7932_p1, RrC793_p2, RrC793_p4, RrC7940_p2, RrC7941_p1, RrC7944_p1, RrC7952_p1, RrC7952_p2, RrC7954_p1, RrC7956_p1, RrC7956_p2, RrC7959_p1,
RrC795_p4, RrC795_p5, RrC795_p6, RrC7968_p1, RrC796_p4, RrC796_p5, RrC796_p6, RrC7973_p1, RrC7976_p1, RrC7978_p4, RrC7979_p2, RrC797_p3, RrC797_p4, RrC7983_p2, RrC798_p2, RrC7991_p1, RrC7994_p1, RrC7995_p2, RrC7996_p1, RrC7996_p3, RrC7998_p1, RrC7999_p1, RrC799_p3, RrC79_p10, RrC7_p12,
RrC7_p16, RrC7_p6, RrC8000_p2, RrC8003_p1, RrC8004_p1, RrC8004_p2, RrC8006_p1, RrC800_p2, RrC8010_p2, RrC8010_p3, RrC8017_p2, RrC801_p5, RrC801_p6, RrC801_p7, RrC8020_p2, RrC8024_p1, RrC8027_p2, RrC8029_p1, RrC802_p1, RrC802_p2, RrC802_p3, RrC8031_p2, RrC8038_p2, RrC803_p4, RrC8043_p2,
RrC8044_p2, RrC8047_p2, RrC804_p1, RrC804_p7, RrC8051_p2, RrC8051_p3, RrC8053_p2, RrC8058_p1, RrC8065_p1, RrC8067_p1, RrC806_p2, RrC806_p4, RrC806_p5, RrC806_p8, RrC8072_p2, RrC8075_p3, RrC8078_p1, RrC807_p3, RrC807_p5, RrC807_p7, RrC807_p8, RrC8080_p2, RrC8081_p1, RrC8082_p2, RrC8087_p1,
RrC8087_p2, RrC808_p2, RrC808_p4, RrC8090_p1, RrC8091_p1, RrC8091_p2, RrC8097_p1, RrC8098_p1, RrC809_p3, RrC809_p4, RrC80_p10, RrC80_p13, RrC80_p3, RrC80_p9, RrC8100_p1, RrC8104_p1, RrC8108_p1, RrC810_p3, RrC8110_p2, RrC8111_p1, RrC8112_p1, RrC8115_p1, RrC811_p4, RrC811_p5, RrC811_p6,
RrC8120_p1, RrC8126_p1, RrC8128_p2, RrC812_p1, RrC812_p2, RrC812_p3, RrC8132_p2, RrC8134_p1, RrC8137_p1, RrC8142_p1, RrC8148_p1, RrC814_p7, RrC8152_p1, RrC8157_p3, RrC815_p1, RrC815_p5, RrC8160_p1, RrC8165_p3, RrC8167_p1, RrC8168_p3, RrC816_p1, RrC8171_p1, RrC8174_p3, RrC8176_p1, RrC8176_p2,
RrC8177_p2, RrC8178_p1, RrC8179_p1, RrC8179_p2, RrC817_p3, RrC817_p5, RrC8181_p1, RrC8182_p2, RrC8184_p3, RrC8185_p1, RrC8185_p2, RrC8186_p3, RrC8188_p2, RrC8188_p3, RrC818_p5, RrC8191_p2, RrC8193_p2, RrC8194_p3, RrC8195_p1, RrC8198_p2, RrC81_p6, RrC81_p7, RrC81_p9, RrC8201_p1, RrC8206_p2,
RrC820_p4, RrC8213_p1, RrC8219_p1, RrC8220_p1, RrC8224_p1, RrC8224_p2, RrC8230_p1, RrC8231_p1, RrC8231_p3, RrC8232_p2, RrC8232_p3, RrC8233_p1, RrC823_p1, RrC823_p3, RrC823_p4, RrC823_p5, RrC823_p6, RrC823_p8, RrC8246_p1, RrC8247_p1, RrC8247_p2, RrC8249_p4, RrC824_p4, RrC824_p5, RrC8254_p1,
RrC8255_p1, RrC8258_p1, RrC8258_p2, RrC8259_p1, RrC8260_p1, RrC8264_p1, RrC8267_p1, RrC826_p1, RrC826_p3, RrC826_p5, RrC8270_p1, RrC8278_p2, RrC8280_p1, RrC8281_p1, RrC8281_p3, RrC8283_p1, RrC8283_p3, RrC8287_p1, RrC8288_p1, RrC828_p1, RrC828_p5, RrC828_p6, RrC8292_p2, RrC8294_p1, RrC8295_p2,
RrC8299_p1, RrC82_p13, RrC82_p2, RrC82_p5, RrC82_p8, RrC8301_p1, RrC8307_p1, RrC8307_p2, RrC8308_p1, RrC8309_p2, RrC830_p3, RrC8315_p1, RrC8316_p3, RrC831_p1, RrC8320_p1, RrC8320_p2, RrC832_p3, RrC832_p4, RrC832_p5, RrC832_p9, RrC8330_p3, RrC8331_p2, RrC8332_p1, RrC8333_p1, RrC8333_p2,
RrC8342_p2, RrC8348_p2, RrC8348_p3, RrC8349_p2, RrC834_p2, RrC8353_p1, RrC8359_p1, RrC835_p3, RrC835_p5, RrC8360_p1, RrC8367_p1, RrC8368_p3, RrC8369_p1, RrC836_p1, RrC836_p6, RrC836_p7, RrC8372_p1, RrC8375_p1, RrC8378_p2, RrC837_p4, RrC837_p5, RrC8384_p1, RrC8385_p1, RrC8386_p2, RrC8388_p1,
RrC838_p3, RrC8397_p3, RrC839_p1, RrC839_p3, RrC83_p10, RrC83_p4, RrC83_p8, RrC83_p9, RrC8400_p1, RrC8401_p1, RrC8405_p1, RrC840_p3, RrC840_p6, RrC8419_p2, RrC841_p5, RrC841_p7, RrC8421_p1, RrC8427_p2, RrC842_p1, RrC842_p3, RrC842_p4, RrC842_p7, RrC842_p8, RrC8431_p1, RrC8433_p2,
RrC8433_p3, RrC8434_p1, RrC8439_p3, RrC8439_p4, RrC843_p2, RrC843_p3, RrC843_p6, RrC8440_p1, RrC8444_p1, RrC8445_p1, RrC844_p4, RrC8453_p1, RrC8460_p1, RrC8461_p1, RrC8463_p1, RrC8464_p1, RrC8465_p3, RrC8471_p2, RrC8475_p2, RrC8475_p3, RrC847_p1, RrC847_p2, RrC847_p4, RrC847_p5, RrC8484_p1,
RrC8488_p1, RrC848_p1, RrC848_p2, RrC848_p4, RrC8492_p2, RrC8493_p2, RrC8494_p2, RrC8494_p3, RrC8496_p1, RrC8498_p2, RrC849_p2, RrC849_p5, RrC84_p1, RrC84_p2, RrC84_p3, RrC8506_p3, RrC8507_p2, RrC8508_p1, RrC850_p1, RrC850_p3, RrC8512_p2, RrC8513_p2, RrC8517_p1, RrC8518_p1, RrC851_p4,
RrC8527_p2, RrC8529_p2, RrC852_p2, RrC852_p3, RrC852_p4, RrC8534_p1, RrC8535_p2, RrC853_p1, RrC8541_p1, RrC8545_p1, RrC8545_p2, RrC8547_p1, RrC8547_p2, RrC8547_p3, RrC8549_p1, RrC854_p3, RrC8552_p1, RrC8555_p2, RrC8559_p1, RrC8564_p3, RrC8566_p1, RrC856_p1, RrC856_p3, RrC857_p1, RrC857_p4,
RrC857_p5, RrC8580_p1, RrC8582_p1, RrC8583_p1, RrC8585_p1, RrC8588_p1, RrC8589_p1, RrC858_p1, RrC8593_p1, RrC859_p2, RrC859_p3, RrC85_p10, RrC85_p3, RrC85_p8, RrC85_p9, RrC8600_p4, RrC8601_p1, RrC8603_p1, RrC8603_p2, RrC8611_p2, RrC8615_p1, RrC8617_p1, RrC8618_p1, RrC8624_p1, RrC8629_p2,
RrC862_p1, RrC862_p3, RrC862_p7, RrC8630_p2, RrC8632_p1, RrC8637_p1, RrC8638_p1, RrC8639_p3, RrC863_p1, RrC863_p4, RrC8648_p1, RrC8649_p1, RrC8649_p2, RrC864_p4, RrC864_p5, RrC8651_p1, RrC8652_p1, RrC8652_p4, RrC8658_p1, RrC8662_p2, RrC8662_p4, RrC8663_p1, RrC8663_p2, RrC8666_p2, RrC8667_p1,
RrC866_p2, RrC8672_p1, RrC8673_p2, RrC8676_p1, RrC8677_p1, RrC8678_p2, RrC867_p3, RrC8682_p1, RrC8683_p1, RrC8685_p1, RrC8687_p2, RrC8695_p1, RrC8696_p1, RrC8697_p1, RrC8698_p2, RrC86_p11, RrC86_p12, RrC86_p14, RrC86_p4, RrC86_p5, RrC86_p6, RrC86_p8, RrC86_p9, RrC8703_p1, RrC8706_p2,
RrC870_p3, RrC870_p6, RrC8711_p1, RrC8714_p1, RrC8720_p2, RrC8721_p1, RrC8724_p1, RrC8727_p1, RrC872_p2, RrC8734_p1, RrC8734_p2, RrC8735_p2, RrC8737_p1, RrC8738_p2, RrC873_p5, RrC8740_p1, RrC8749_p1, RrC8749_p2, RrC8752_p1, RrC8755_p1, RrC8763_p1, RrC876_p3, RrC876_p4, RrC876_p5, RrC8771_p1,
RrC8776_p1, RrC8777_p1, RrC877_p3, RrC877_p4, RrC877_p5, RrC8781_p1, RrC8785_p1, RrC878_p2, RrC8796_p1, RrC8797_p1, RrC879_p1, RrC879_p3, RrC87_p1, RrC87_p12, RrC87_p13, RrC87_p14, RrC87_p15, RrC87_p17, RrC87_p3, RrC87_p8, RrC8800_p2, RrC8801_p2, RrC8803_p2, RrC8805_p2, RrC880_p2,
RrC880_p3, RrC880_p7, RrC8814_p2, RrC881_p3, RrC881_p5, RrC8823_p1, RrC8827_p1, RrC882_p2, RrC8835_p1, RrC883_p1, RrC883_p2, RrC883_p3, RrC8845_p1, RrC8846_p1, RrC884_p1, RrC884_p2, RrC884_p3, RrC884_p4, RrC8850_p2, RrC8851_p1, RrC885_p3, RrC885_p5, RrC8867_p3, RrC8868_p1, RrC8869_p1,
RrC8870_p1, RrC8870_p2, RrC8876_p1, RrC8877_p2, RrC887_p3, RrC8881_p1, RrC8881_p2, RrC8885_p1, RrC8886_p1, RrC8888_p1, RrC8889_p2, RrC888_p7, RrC8890_p2, RrC8892_p1, RrC8894_p1, RrC8894_p3, RrC8895_p1, RrC88_p1, RrC88_p5, RrC8900_p1, RrC8902_p1, RrC8904_p1, RrC8907_p2, RrC8915_p2, RrC8918_p1,
RrC891_p5, RrC8921_p1, RrC8926_p1, RrC8929_p1, RrC892_p1, RrC892_p3, RrC8930_p2, RrC8939_p1, RrC893_p1, RrC893_p4, RrC893_p5, RrC8940_p1, RrC8943_p1, RrC8943_p2, RrC8947_p1, RrC8947_p2, RrC894_p8, RrC8951_p2, RrC895_p1, RrC8964_p1, RrC8966_p1, RrC8969_p1, RrC896_p3, RrC8973_p1, RrC8974_p1,
RrC8976_p2, RrC8978_p3, RrC897_p1, RrC8980_p1, RrC8980_p2, RrC8988_p1, RrC898_p1, RrC898_p4, RrC8994_p1, RrC89_p1, RrC89_p10, RrC89_p2, RrC89_p4, RrC89_p5, RrC89_p6, RrC8_p11, RrC8_p18, RrC8_p2, RrC9002_p2, RrC9006_p1, RrC9014_p1, RrC9015_p2, RrC9016_p1, RrC901_p1, RrC901_p3,
RrC901_p7, RrC9023_p1, RrC9026_p2, RrC9028_p1, RrC9029_p1, RrC9030_p1, RrC9033_p1, RrC9036_p2, RrC9038_p1, RrC903_p1, RrC903_p3, RrC903_p4, RrC9041_p3, RrC9045_p1, RrC9045_p2, RrC9048_p2, RrC904_p1, RrC904_p3, RrC904_p4, RrC904_p5, RrC9050_p1, RrC9054_p2, RrC905_p1, RrC905_p2, RrC9066_p1,
RrC9069_p1, RrC906_p2, RrC906_p3, RrC906_p8, RrC9071_p1, RrC9073_p1, RrC9075_p2, RrC9078_p2, RrC907_p1, RrC907_p3, RrC907_p6, RrC9083_p1, RrC9084_p2, RrC9087_p1, RrC9089_p2, RrC908_p3, RrC908_p4, RrC908_p5, RrC908_p7, RrC908_p8, RrC9091_p3, RrC9092_p1, RrC909_p1, RrC909_p4, RrC90_p3,
RrC90_p8, RrC9102_p2, RrC9105_p2, RrC910_p1, RrC9112_p1, RrC9114_p1, RrC9115_p1, RrC911_p1, RrC911_p3, RrC9120_p1, RrC9125_p1, RrC912_p7, RrC9133_p3, RrC9136_p1, RrC9138_p1, RrC913_p2, RrC913_p3, RrC9142_p2, RrC9145_p1, RrC9145_p2, RrC9148_p1, RrC9149_p1, RrC9149_p2, RrC914_p2, RrC914_p3,
RrC914_p4, RrC9151_p1, RrC9155_p1, RrC9155_p2, RrC9156_p1, RrC9158_p1, RrC915_p2, RrC9160_p1, RrC916_p3, RrC9171_p2, RrC9172_p1, RrC9175_p1, RrC9176_p1, RrC917_p5, RrC9181_p1, RrC9185_p1, RrC9188_p1, RrC918_p2, RrC9191_p2, RrC9192_p1, RrC9194_p1, RrC919_p2, RrC91_p1, RrC91_p2, RrC91_p6,
RrC91_p9, RrC9206_p1, RrC920_p1, RrC920_p4, RrC9211_p1, RrC9211_p2, RrC9212_p1, RrC9218_p3, RrC9219_p1, RrC921_p2, RrC9220_p2, RrC922_p1, RrC922_p3, RrC9234_p2, RrC9235_p1, RrC923_p5, RrC9244_p1, RrC9249_p2, RrC9249_p3, RrC9261_p1, RrC9265_p2, RrC926_p3, RrC926_p4, RrC9275_p3, RrC9279_p1,
RrC9280_p1, RrC9281_p2, RrC9286_p1, RrC9291_p1, RrC9293_p1, RrC9293_p2, RrC9294_p1, RrC9295_p2, RrC929_p2, RrC92_p1, RrC92_p4, RrC92_p5, RrC9301_p2, RrC9302_p2, RrC9303_p1, RrC9304_p1, RrC9307_p1, RrC930_p2, RrC930_p5, RrC9310_p1, RrC9311_p1, RrC9313_p1, RrC9319_p1, RrC9321_p1, RrC9328_p1,
RrC9328_p2, RrC932_p3, RrC932_p5, RrC9331_p1, RrC933_p5, RrC933_p6, RrC933_p8, RrC934_p1, RrC934_p2, RrC9350_p1, RrC9350_p2, RrC9352_p2, RrC9357_p1, RrC9358_p3, RrC935_p2, RrC9368_p2, RrC936_p2, RrC936_p3, RrC936_p4, RrC936_p7, RrC936_p9, RrC9370_p1, RrC9372_p1, RrC9373_p2, RrC9377_p1,
RrC9379_p1, RrC9379_p3, RrC937_p3, RrC937_p4, RrC937_p7, RrC937_p8, RrC9387_p1, RrC9388_p1, RrC938_p2, RrC938_p3, RrC938_p4, RrC938_p5, RrC9397_p1, RrC9398_p1, RrC93_p1, RrC93_p2, RrC93_p7, RrC9404_p1, RrC9409_p3, RrC9411_p1, RrC9413_p1, RrC9418_p1, RrC941_p3, RrC941_p6, RrC9424_p2,
RrC9425_p1, RrC942_p1, RrC942_p2, RrC942_p4, RrC942_p5, RrC942_p6, RrC9430_p1, RrC943_p1, RrC943_p7, RrC9440_p2, RrC9444_p1, RrC9444_p2, RrC9444_p3, RrC9446_p1, RrC9448_p1, RrC944_p4, RrC944_p5, RrC944_p6, RrC9454_p2, RrC9458_p3, RrC9459_p1, RrC945_p4, RrC9462_p1, RrC9462_p2, RrC9464_p1,
RrC9466_p1, RrC946_p3, RrC9473_p1, RrC9473_p2, RrC9475_p1, RrC9477_p1, RrC9477_p2, RrC9478_p1, RrC947_p3, RrC947_p6, RrC9482_p3, RrC9494_p1, RrC94_p1, RrC94_p5, RrC94_p8, RrC9502_p1, RrC9502_p2, RrC9503_p1, RrC9508_p1, RrC9509_p2, RrC950_p5, RrC9513_p1, RrC9516_p2, RrC951_p3, RrC951_p4,
RrC9526_p1, RrC9528_p3, RrC9529_p1, RrC952_p6, RrC9533_p1, RrC953_p2, RrC953_p4, RrC9555_p1, RrC955_p1, RrC9568_p1, RrC956_p5, RrC956_p6, RrC9573_p1, RrC9576_p1, RrC957_p2, RrC9582_p1, RrC9584_p1, RrC9585_p1, RrC9588_p1, RrC958_p1, RrC9596_p1, RrC959_p4, RrC95_p1, RrC95_p12, RrC95_p6,
RrC9610_p2, RrC9612_p2, RrC9616_p1, RrC961_p2, RrC961_p4, RrC961_p8, RrC9621_p1, RrC9625_p2, RrC9627_p1, RrC9628_p1, RrC962_p1, RrC9638_p1, RrC9648_p1, RrC964_p1, RrC964_p2, RrC9652_p1, RrC9653_p1, RrC965_p3, RrC9660_p2, RrC9665_p1, RrC9665_p2, RrC9668_p1, RrC9672_p1, RrC9678_p1, RrC9682_p2,
RrC9683_p1, RrC9688_p1, RrC968_p2, RrC968_p4, RrC968_p7, RrC9694_p1, RrC969_p2, RrC96_p2, RrC96_p5, RrC9704_p1, RrC9706_p1, RrC970_p2, RrC9715_p1, RrC9716_p1, RrC9718_p1, RrC9719_p2, RrC971_p2, RrC9720_p1, RrC9725_p1, RrC9728_p1, RrC972_p1, RrC9733_p2, RrC9739_p1, RrC973_p4, RrC973_p5,
RrC973_p8, RrC9743_p1, RrC974_p2, RrC974_p6, RrC9751_p3, RrC9752_p2, RrC9753_p1, RrC9754_p1, RrC9757_p1, RrC9759_p2, RrC975_p1, RrC975_p2, RrC9766_p1, RrC9767_p1, RrC976_p4, RrC976_p6, RrC976_p7, RrC9773_p1, RrC9776_p1, RrC977_p3, RrC977_p4, RrC9788_p1, RrC978_p2, RrC978_p3, RrC9794_p2,
RrC9796_p1, RrC9799_p1, RrC9799_p3, RrC979_p2, RrC97_p3, RrC97_p4, RrC97_p8, RrC9802_p3, RrC9803_p1, RrC9808_p1, RrC9813_p1, RrC9816_p1, RrC9816_p2, RrC9828_p1, RrC9832_p1, RrC9833_p1, RrC983_p2, RrC9843_p1, RrC9846_p1, RrC9847_p6, RrC9848_p1, RrC984_p2, RrC9850_p1, RrC9856_p1, RrC9858_p1,
RrC985_p1, RrC9868_p1, RrC986_p1, RrC9871_p1, RrC9872_p1, RrC9874_p1, RrC9877_p1, RrC987_p5, RrC9881_p1, RrC9887_p2, RrC988_p1, RrC9894_p1, RrC9894_p2, RrC9896_p1, RrC989_p3, RrC989_p4, RrC989_p5, RrC98_p10, RrC98_p2, RrC98_p3, RrC98_p4, RrC98_p8, RrC98_p9, RrC9903_p2, RrC9906_p2,
RrC990_p4, RrC990_p5, RrC990_p6, RrC9910_p1, RrC9915_p2, RrC9917_p2, RrC9925_p1, RrC9926_p2, RrC992_p2, RrC9931_p2, RrC9935_p1, RrC9939_p2, RrC993_p5, RrC9942_p1, RrC9946_p2, RrC9947_p2, RrC994_p5, RrC9956_p1, RrC995_p1, RrC995_p2, RrC9967_p1, RrC996_p3, RrC9971_p1, RrC997_p4, RrC9987_p1,
RrC9988_p1, RrC9989_p1, RrC9993_p1, RrC9996_p1, RrC999_p4, RrC999_p5, RrC9_p10, RrC9_p11, RrC9_p12, RrC9_p16, RrC9_p3, RrC9_p8
